Isopentenyl diphosphate biosynthesis via DXP pathway in Actinopolyspora xinjiangensis

Class: Isoprenoid biosynthesis. Proteins placed by automatic annotation (unreviewed entries).

Sub-pathway: isopentenyl diphosphate from 1-deoxy-D-xylulose 5-phosphate
Step 1 of 6: 1-deoxy-D-xylulose-5-phosphate reductoisomerase (EC 1.1.1.267). Genes: dxr (SAMN04487905_104251, A0A1H0SZF0)
  2-C-methyl-D-erythritol 4-phosphate + NADP(+) = 1-deoxy-D-xylulose 5-phosphate + NADPH + H(+) [RHEA:13717]
Step 3 of 6: 4-(cytidine 5'-diphospho)-2-C-methyl-D-erythritol kinase (EC 2.7.1.148). Genes: ispE (SAMN04487905_102242, A0A1H0QJK6)
  4-CDP-2-C-methyl-D-erythritol + ATP = 4-CDP-2-C-methyl-D-erythritol 2-phosphate + ADP + H(+) [RHEA:18437]
Step 4 of 6: 2-C-methyl-D-erythritol 2,4-cyclodiphosphate synthase (EC 4.6.1.12). Genes: ispF (SAMN04487905_101534, A0A1H0PFP9)
  4-CDP-2-C-methyl-D-erythritol 2-phosphate = 2-C-methyl-D-erythritol 2,4-cyclic diphosphate + CMP [RHEA:23864]
Step 5 of 6: (E)-4-hydroxy-3-methylbut-2-enyl-diphosphate synthase (flavodoxin) (EC 1.17.7.3). Genes: ispG (SAMN04487905_104249, A0A1H0SYY0)
  (2E)-4-hydroxy-3-methylbut-2-enyl diphosphate + oxidized [flavodoxin] + H2O + 2 H(+) = 2-C-methyl-D-erythritol 2,4-cyclic diphosphate + reduced [flavodoxin] [RHEA:43604]
Step 6 of 6: 4-hydroxy-3-methylbut-2-enyl diphosphate reductase (EC 1.17.7.4). Genes: ispH (SAMN04487905_102346, A0A1H0QQ66)
  dimethylallyl diphosphate + 2 oxidized [2Fe-2S]-[ferredoxin] + H2O = (2E)-4-hydroxy-3-methylbut-2-enyl diphosphate + 2 reduced [2Fe-2S]-[ferredoxin] + 2 H(+) [RHEA:24825]
  isopentenyl diphosphate + 2 oxidized [2Fe-2S]-[ferredoxin] + H2O = (2E)-4-hydroxy-3-methylbut-2-enyl diphosphate + 2 reduced [2Fe-2S]-[ferredoxin] + 2 H(+) [RHEA:24488]
